Organism: Providencia sneebia DSM 19967. Proteins placed by automatic annotation (unreviewed entries).

Sub-pathway: prephenate from chorismate
Step 1 of 1: chorismate mutase (EC 5.4.99.5); prephenate dehydrogenase (EC 1.3.1.12). Genes: tyrA (OO7_05634, K8WFS5)
  chorismate = prephenate [RHEA:13897]
  prephenate + NAD(+) = 3-(4-hydroxyphenyl)pyruvate + CO2 + NADH [RHEA:13869]
Step 1 of 1: chorismate mutase (EC 5.4.99.5); prephenate dehydratase (EC 4.2.1.51). Genes: pheA (OO7_05639, K8WFX7)
  chorismate = prephenate [RHEA:13897]
  prephenate + H(+) = 3-phenylpyruvate + CO2 + H2O [RHEA:21648]

Pathway: prephenate biosynthesis (metabolic intermediate biosynthesis) in Providencia sneebia DSM 19967.
